Organism: Glycine max
Source: MapMan bin assignment (MapMan store resource 533)

Genes assigned to this bin (2):
- LOC100800298 (pentatricopeptide repeat-containing protein At1g52620)
- LOC100818123 (pentatricopeptide repeat-containing protein At1g52620)

MapMan bin: RNA processing > organelle machinery > RNA homeostasis > mitochondrial mRNA stabilisation > transcript stability factor (MTSF2)
Identifier: 16.6.3.2.2
Parent bin: RNA processing > organelle machinery > RNA homeostasis > mitochondrial mRNA stabilisation
